# Selenocompound metabolism - Chamaesiphon minutus
KEGG pathway cmp00450
Organism: Chamaesiphon minutus (Prokaryotes > Bacteria > Cyanobacteriota > Chamaesiphon)
The steps and any description are KEGG's general ones. This genome's genes are matched to them by orthology.
Class: Metabolism > Metabolism of other amino acids

Reactions
- L-Selenocysteine => L-Alanine + Hydrogen selenide. L-Selenocysteine + Reduced acceptor <=> Hydrogen selenide + L-Alanine + Acceptor (R03599, EC 4.4.1.16). Catalysed by cysteine desulfurase / selenocysteine lyase: Cha6605_0229.
- Selenate => Adenylyl selenate. ATP + Selenate <=> Diphosphate + Adenylyl selenate (R04929, EC 2.7.7.4). Catalysed by sulfate adenylyltransferase: Cha6605_3028.
- Selenohomocysteine => L-Selenomethionine. Selenohomocysteine + 5-Methyltetrahydropteroyltri-L-glutamate <=> L-Selenomethionine + Tetrahydropteroyltri-L-glutamate (R09365, EC 2.1.1.13). Catalysed by 5-methyltetrahydrofolate--homocysteine methyltransferase: Cha6605_3573.
- L-Selenomethionine => Selenomethionyl-tRNA(Met). ATP + L-Selenomethionine + tRNA(Met) <=> AMP + Diphosphate + Selenomethionyl-tRNA(Met) (R04773, EC 6.1.1.10). Catalysed by methionyl-tRNA synthetase: Cha6605_0276.
- Selenite => Hydrogen selenide. Hydrogen selenide + 3 NADP+ + 3 H2O <=> Selenite + 3 NADPH + 5 H+ (R03596, EC 1.8.1.9). Catalysed by thioredoxin reductase (NADPH): Cha6605_4795.
- Methylselenic acid => Methaneselenol. 2 NADPH + 2 H+ + Methylselenic acid <=> 2 NADP+ + 2 H2O + Methaneselenol (R09372, EC 1.8.1.9). Catalysed by thioredoxin reductase (NADPH): Cha6605_4795.
